DNA replication in Nocardia farcinica IFM 10152

Class: Genetic information processing. Proteins placed by automatic annotation (unreviewed entries).

Member: ribonucleoside-diphosphate reductase (EC 1.17.4.1). Genes: nrdE (NFA_43070, Q5YRN5), nrdF (NFA_42980, Q5YRP4)
  a 2'-deoxyribonucleoside 5'-diphosphate + [thioredoxin]-disulfide + H2O = a ribonucleoside 5'-diphosphate + [thioredoxin]-dithiol [RHEA:23252]
